# Fructose and mannose metabolism - Methanotorris igneus
KEGG pathway mig00051
Organism: Methanotorris igneus (Prokaryotes > Archaea > Methanobacteriota > Methanotorris)
The steps and any description are KEGG's general ones. This genome's genes are matched to them by orthology.
Class: Metabolism > Carbohydrate metabolism

GDP-Man biosynthesis, Fru-6P => GDP-Man (module M01000, complete in this genome)
Step 1: D-Fructose 6-phosphate <=> D-Mannose 6-phosphate. D-Mannose 6-phosphate <=> D-Fructose 6-phosphate (R00772, EC 5.3.1.8). Catalysed by mannose-1-phosphate guanylyltransferase / mannose-6-phosphate isomerase: Metig_1769.
Step 2: D-Mannose 6-phosphate <=> D-Mannose 1-phosphate (R01818, EC 5.4.2.8). Catalysed by phosphomannomutase: Metig_0477.
Step 3: D-Mannose 1-phosphate => GDP-mannose. GTP + D-Mannose 1-phosphate <=> Diphosphate + GDP-mannose (R00885, EC 2.7.7.13). Catalysed by mannose-1-phosphate guanylyltransferase / mannose-6-phosphate isomerase: Metig_1769.

Further reactions
- GDP-mannose => GDP-4-dehydro-6-deoxy-D-mannose. GDP-mannose <=> GDP-4-dehydro-6-deoxy-D-mannose + H2O (R00888, EC 4.2.1.47). Catalysed by GDPmannose 4,6-dehydratase: Metig_1520.
- D-Fructose 1,6-bisphosphate => D-Fructose 6-phosphate. D-Fructose 1,6-bisphosphate + H2O <=> D-Fructose 6-phosphate + Orthophosphate (R00762, EC 3.1.3.11). Catalysed by fructose 1,6-bisphosphate aldolase/phosphatase: Metig_0395.
- D-Fructose 1,6-bisphosphate <=> D-Glyceraldehyde 3-phosphate. D-Fructose 1,6-bisphosphate <=> Glycerone phosphate + D-Glyceraldehyde 3-phosphate (R01068, EC 4.1.2.13). Catalysed by fructose 1,6-bisphosphate aldolase/phosphatase: Metig_0395; fructose-bisphosphate aldolase / 6-deoxy-5-ketofructose 1-phosphate synthase: Metig_0068; fructose-bisphosphate aldolase / 2-amino-3,7-dideoxy-D-threo-hept-6-ulosonate synthase: Metig_0643.
- D-Glyceraldehyde 3-phosphate <=> Glycerone phosphate (R01015, EC 5.3.1.1). Catalysed by triosephosphate isomerase (TIM): Metig_0363.
- D-Fructose 1-phosphate <=> Glycerone phosphate + D-Glyceraldehyde (R02568, EC 4.1.2.13). Catalysed by fructose 1,6-bisphosphate aldolase/phosphatase: Metig_0395; fructose-bisphosphate aldolase / 6-deoxy-5-ketofructose 1-phosphate synthase: Metig_0068; fructose-bisphosphate aldolase / 2-amino-3,7-dideoxy-D-threo-hept-6-ulosonate synthase: Metig_0643.
- L-Fuculose 1-phosphate => (S)-Lactaldehyde + Glycerone phosphate. L-Fuculose 1-phosphate <=> Glycerone phosphate + (S)-Lactaldehyde (R02262, EC 4.1.2.17). Catalysed by L-fuculose-phosphate aldolase: Metig_1335.

Compounds on the reference map, across all species
D-Fructose 6-phosphate; D-Fructose; GDP-mannose; Glycerone phosphate; D-Glyceraldehyde 3-phosphate; D-Mannose; (S)-Lactate; L-Sorbose; alpha-D-Glucose; D-Mannose 6-phosphate; GDP-L-fucose; D-Fructose 1,6-bisphosphate; Mannitol; (S)-Lactaldehyde; Mannan; L-Rhamnose; D-Glyceraldehyde; D-Mannose 1-phosphate; D-Mannitol 1-phosphate; beta-D-Fructose 2,6-bisphosphate; D-Sorbitol; L-Rhamnulose; GDP-D-mannuronate; L-Fucose; D-Fructose 1-phosphate; Sorbitol 6-phosphate; L-Fuculose 1-phosphate; L-Rhamnulose 1-phosphate; GDP-4-dehydro-6-deoxy-D-mannose; Fructan; D-Allose; L-Fuconate; L-Fuculose; (Alginate)n; L-Rhamnonate; L-Rhamnofuranose; 1,4-beta-D-Mannan; Sorbose 1-phosphate; D-Allose 6-phosphate; GDP-6-deoxy-D-talose; L-Fucose 1-phosphate; L-Rhamnono-1,4-lactone; GDP-6-deoxy-D-mannose; beta-D-Fructose 2-phosphate; 2-Dehydro-3-deoxy-L-fuconate; 2-Dehydro-3-deoxy-L-rhamnonate; (beta-D-Mannuronate)n; Oligouronide with 4-deoxy-alpha-L-erythro-hex-4-enopyranuronosyl group; ADP-mannose; 2-(alpha-D-Mannosyl)-3-phosphoglycerate; 2-O-(alpha-D-Mannosyl)-D-glycerate; L-Fucono-1,5-lactone; D-Allulose 6-phosphate; 2,4-Diketo-3-deoxy-L-fuconate; beta-L-Fucopyranose

Modules complete in this genome
- GDP-Man biosynthesis, Fru-6P => GDP-Man (M01000)

Related pathways
- Glycolysis / Gluconeogenesis; Galactose metabolism; Ascorbate and aldarate metabolism; Amino sugar and nucleotide sugar metabolism; Pyruvate metabolism
